Carbapenem biosynthesis - Methylophilus sp. TWE2
KEGG pathway meu00332
Organism: Methylophilus sp. TWE2 (Prokaryotes > Bacteria > Betaproteobacteria > Methylophilus)
Derived from the reference map by orthology, which does not show that the pathway is active here.
Class: Metabolism > Biosynthesis of other secondary metabolites

Carbapenems are broad-spectrum beta-lactam antibiotics, which are often considered as the antibiotics of last resort. A naturally occurring carbapenem, thienamycin, was first discovered in Streptomyces cattleya. This diagram shows how a simple carbapenem, carbapenem-3-carboxylate, is synthesized from malonyl-CoA and pyrroline-5-carboxylate. For structurally complex carbapenems, such as thienamycin, olivanic acid, epi-thienamycin and carbapenems of the OA-6129 group, uncertainty remains about the mechanism and timing for the inversion of the C-5 carbapenam bridgehead, the desaturation of the C-2/C-3 bond and the attachment of the C-2 and C-6 side chains.

Reactions
L-Glutamate => L-Glutamyl 5-phosphate. ATP + L-Glutamate <=> ADP + L-Glutamyl 5-phosphate (R00239, EC 2.7.2.11). Catalysed by glutamate 5-kinase: ACJ67_03490.
L-Glutamyl 5-phosphate => L-Glutamate 5-semialdehyde. L-Glutamate 5-semialdehyde + Orthophosphate + NADP+ <=> L-Glutamyl 5-phosphate + NADPH + H+ (R03313, EC 1.2.1.41). Catalysed by glutamate-5-semialdehyde dehydrogenase: ACJ67_10150.
